Organism: Mus musculus

Inferred computationally, by protein orthology, from the curated human pathway; names of forms and residue numbers follow that pathway's proteins.

Steps in order:

Reaction 1: D-loop extension by DNA polymerases
Equation: dNTP + D-Loop:p-MRN:p-S1981,Ac-K3016-ATM:KAT5:EXO1,DNA2:BLM,WRN:p-S990,Ac-K1249-BRIP1:p-BRCA1-C complex:PALB2:p-T3387-BRCA2:SEM1:p-T309-RAD51:RAD51AP1:CX3 complex → Extended D-Loop:p-MRN:p-S1981,Ac-K3016-ATM:KAT5:EXO1,DNA2:BLM,WRN:p-S990,Ac-K1249-BRIP1:p-BRCA1-C complex:PALB2:p-T3387-BRCA2:SEM1:p-T309-RAD51:RAD51AP1:CX3 complex + PPi
Takes place in: nucleoplasm
Enzyme or catalyst: PCNA:POLD,POLE,POLH,POLK:RPA:RFC, DNA-directed DNA polymerase activity (EC 2.7.7.7)
Where:
  dNTP = 2'-deoxyribonucleoside triphosphate
  D-Loop:p-MRN:p-S1981,Ac-K3016-ATM:KAT5:EXO1,DNA2:BLM,WRN:p-S990,Ac-K1249-BRIP1:p-BRCA1-C complex:PALB2:p-T3387-BRCA2:SEM1:p-T309-RAD51:RAD51AP1:CX3 complex = complex of D-Loop:p-MRN:p-S1981,Ac-K3016-ATM:KAT5:EXO1,DNA2:BLM,WRN:p-S990,Ac-K1249-BRIP1:p-BRCA1-C complex:PALB2:p-T3387-BRCA2:SEM1:p-T309-RAD51:RAD51AP1, CX3 complex
  D-Loop:p-MRN:p-S1981,Ac-K3016-ATM:KAT5:EXO1,DNA2:BLM,WRN:p-S990,Ac-K1249-BRIP1:p-BRCA1-C complex:PALB2:p-T3387-BRCA2:SEM1:p-T309-RAD51:RAD51AP1 = complex of BRCA1-C complex:PALB2:p-T3387-BRCA2:SEM1:p-T309-RAD51:RAD51AP1, Kat5, EXO1,DNA2:BLM,WRN, p-S990,Ac-K1249-BRIP1 (Brip1), D-Loop, phospho-Atm, p-MRN, BCDX2 complex
  BRCA1-C complex:PALB2:p-T3387-BRCA2:SEM1:p-T309-RAD51:RAD51AP1 = complex of PALB2, SEM1:p-T3387-BRCA2:p-T309-RAD51 complex, Rad51ap1, BRCA1-C complex
  SEM1:p-T3387-BRCA2:p-T309-RAD51 complex = complex of 6 p-T309-RAD51 (Rad51), p-T3387-BRCA2:SEM1
  p-T309-RAD51 (Rad51): with O-phospho-L-threonine at 309
  p-T3387-BRCA2:SEM1 = complex of phospho-Brca2, Ghost homologue of SEM1
  phospho-Brca2: with O-phospho-L-threonine at 3387
  BRCA1-C complex = complex of p-S327,T847,T859-RBBP8 homotetramer, p-5S-BRCA1:p-2T-BARD1
  p-S327,T847,T859-RBBP8 homotetramer = complex of 4 phospho-Rbbp8 {O-phospho-L-serine at 327, O-phospho-L-threonine at 847, O-phospho-L-threonine at 859}
  p-5S-BRCA1:p-2T-BARD1 = any of p-5S-BRCA1:p-2T-BARD1, K6PolyUb,p-5S-BRCA1:K6PolyUb,p-2T-BARD1
  K6PolyUb,p-5S-BRCA1:K6PolyUb,p-2T-BARD1 = complex of phospho-Brca1 {O-phospho-L-serine at 988, O-phospho-L-serine at 1387, O-phospho-L-serine at 1423, O-phospho-L-serine at 1457, O-phospho-L-serine at 1524, ubiquitinylated lysine}, phospho-Bard1 {ubiquitinylated lysine, O-phospho-L-threonine at 714, O-phospho-L-threonine at 734}
  EXO1,DNA2:BLM,WRN = any of DNA2:BLM:TOP3A:RMI1:RMI2, EXO1:BLM,WRN, DNA2:WRN
  DNA2:BLM:TOP3A:RMI1:RMI2 = complex of Dna2, BLM:TOP3A:RMI1:RMI2
  BLM:TOP3A:RMI1:RMI2 = complex of BLM, TOP3A, RMI2, RMI1
  EXO1:BLM,WRN = complex of BLM,WRN, EXO1
  BLM,WRN = any of BLM, WRN
  DNA2:WRN = complex of Dna2, WRN
  p-S990,Ac-K1249-BRIP1 (Brip1): with O-phospho-L-serine at 990, N6-acetyl-L-lysine at 1249
  phospho-Atm: with O-phospho-L-serine at 1981, N6-acetyl-L-lysine at 3016
  p-MRN = complex of RAD50, MRE11A, phospho-Nbn
  phospho-Nbn: with O-phospho-L-serine at 343
  BCDX2 complex = complex of RAD51B, RAD51D, RAD51C, XRCC2
  CX3 complex = complex of RAD51C, XRCC3
  Extended D-Loop:p-MRN:p-S1981,Ac-K3016-ATM:KAT5:EXO1,DNA2:BLM,WRN:p-S990,Ac-K1249-BRIP1:p-BRCA1-C complex:PALB2:p-T3387-BRCA2:SEM1:p-T309-RAD51:RAD51AP1:CX3 complex = complex of Extended D-Loop:p-MRN:p-S1981,Ac-K3016-ATM:KAT5:EXO1,DNA2:BLM,WRN:p-S990,Ac-K1249-BRIP1:p-BRCA1-C complex:PALB2:p-T3387-BRCA2:SEM1:p-T309-RAD51:RAD51AP1, CX3 complex
  Extended D-Loop:p-MRN:p-S1981,Ac-K3016-ATM:KAT5:EXO1,DNA2:BLM,WRN:p-S990,Ac-K1249-BRIP1:p-BRCA1-C complex:PALB2:p-T3387-BRCA2:SEM1:p-T309-RAD51:RAD51AP1 = complex of BRCA1-C complex:PALB2:p-T3387-BRCA2:SEM1:p-T309-RAD51:RAD51AP1, Kat5, EXO1,DNA2:BLM,WRN, p-S990,Ac-K1249-BRIP1 (Brip1), Extended D-loop, phospho-Atm, p-MRN, BCDX2 complex
  PCNA:POLD,POLE,POLH,POLK:RPA:RFC = any of PCNA:POLD,POLE:RPA:RFC, MonoUb:K164-PCNA:RPA:RFC:POLH,POLK
  PCNA:POLD,POLE:RPA:RFC = complex of RPA heterotrimer, PCNA homotrimer, POLD,POLE, RFC Heteropentamer
  RPA heterotrimer = complex of Rpa2, RPA1, Rpa3
  PCNA homotrimer = complex of 3 PCNA
  POLD,POLE = any of DNA Polymerase delta tetramer, DNA polymerase epsilon
  DNA Polymerase delta tetramer = complex of POLD3, POLD4, POLD1, POLD2
  DNA polymerase epsilon = complex of POLE4, POLE, POLE2, POLE3
  RFC Heteropentamer = complex of RFC3, RFC5, RFC2, RFC4, RFC1
  MonoUb:K164-PCNA:RPA:RFC:POLH,POLK = complex of MonoUb:K164-PCNA:RPA:RFC, POLH,POLK
  MonoUb:K164-PCNA:RPA:RFC = complex of RPA heterotrimer, RFC Heteropentamer, MonoUb:K164-PCNA homotrimer
  MonoUb:K164-PCNA homotrimer = complex of MonoUb:K164-PCNA, 2 PCNA
  MonoUb:K164-PCNA = complex of MonoUb-K164-PCNA, Ubiquitin
  MonoUb-K164-PCNA: with ubiquitinylated lysine at 164
  Ubiquitin = any of Ubiquitin (Uba52), Ubiquitin (Ubb 1), Ubiquitin (Pps27a) (Rps27a), Rps27a(77-152), Ubiquitin (Ubc 1), Ubiquitin (Ubc 2), Ubiquitin (Ubc 3), Ubiquitin related 1 (Ubc r1), Ubiquitin (Ubc 4), Ubiquitin (Ubc 5), Ubiquitin (Ubc 6), Ubiquitin (Ubc 7), Ubiquitin (Ubc 8)
  POLH,POLK = any of POLH, POLK
References, PMID: 19941829, 24485656, 10801132, 16337601, 10856253, 11006276, 15916957, 23731732, 19074197, 23686288
Follows, from another pathway: CX3 complex binds D-loop structures
Followed by: Resolution of D-Loop Structures
Leads on, in another pathway, to: Ligation of DNA and formation of Holliday structures following repair synthesis; MUS81:EME1,EME2 cleaves D-loop

Participating genes (sub-pathways included) (58): Atm, Bard1, Blm, Brca1, Brca2, Brip1, Chek1, Dna2, Eme1, Eme2, Exo1, Fignl1, Firrm, Gen1, Kat5, Mre11a, Mus81, Nbn, Palb2, Pcna, Pold1, Pold2, Pold3, Pold4, Pole, Pole2, Pole3, Pole4, Polh, Polk, Rad50, Rad51, Rad51ap1, Rad51b, Rad51c, Rad51d, Rbbp8, Rfc1, Rfc2, Rfc3, Rfc4, Rfc5, Rmi1, Rmi2, Rpa1, Rpa2, Rpa3, Rps27a, Slx1b, Slx4, Spidr, Top3a, Uba52, Ubb, Ubc, Wrn, Xrcc2, Xrcc3

Pathway: HDR through Homologous Recombination (HRR)
Reactome R-MMU-5685942

Parent pathway: HDR through Homologous Recombination (HRR) or Single Strand Annealing (SSA)
Sub-pathways:
- Resolution of D-Loop Structures
- Homologous DNA Pairing and Strand Exchange

References, PMID: 20965415